Ribosome - Alnus glutinosa (common alder) (part 3 of 3)
KEGG pathway aglu03010
Organism: Alnus glutinosa (common alder) (Eukaryotes > Plants > Eudicots > Birch family)
Projected from a reference pathway through KEGG orthologs, so not all of it need apply to this organism.

## Genes
  133856121: 5.8S ribosomal RNA [K01986]
  133856122: 5.8S ribosomal RNA [K01986]
  133856124: 5.8S ribosomal RNA [K01986]
  133856125: 5.8S ribosomal RNA [K01986]
  133856126: 5.8S ribosomal RNA [K01986]
  133856127: 5.8S ribosomal RNA [K01986]
  133856128: 5.8S ribosomal RNA [K01986]
  133856129: 5.8S ribosomal RNA [K01986]
  133856130: 5.8S ribosomal RNA [K01986]
  133856131: 5.8S ribosomal RNA [K01986]
  133856132: 5.8S ribosomal RNA [K01986]
  133856133: 5.8S ribosomal RNA [K01986]
  133856134: 5.8S ribosomal RNA [K01986]
  133856135: 5.8S ribosomal RNA [K01986]
  133856136: 5.8S ribosomal RNA [K01986]
  133856137: 5.8S ribosomal RNA [K01986]
  133856138: 5.8S ribosomal RNA [K01986]
  133856140: 5.8S ribosomal RNA [K01986]
  133856141: 5.8S ribosomal RNA [K01986]
  133856142: 5.8S ribosomal RNA [K01986]
  133856143: 5.8S ribosomal RNA [K01986]
  133856144: 5.8S ribosomal RNA [K01986]
  133856145: 5.8S ribosomal RNA [K01986]
  133856146: 5.8S ribosomal RNA [K01986]
  133856147: 5.8S ribosomal RNA [K01986]
  133856148: 5.8S ribosomal RNA [K01986]
  133856149: 5.8S ribosomal RNA [K01986]
  133856150: 5.8S ribosomal RNA [K01986]
  133856151: 5.8S ribosomal RNA [K01986]
  133856152: 5.8S ribosomal RNA [K01986]
  133856153: 5.8S ribosomal RNA [K01986]
  133856154: 5.8S ribosomal RNA [K01986]
  133856155: 5.8S ribosomal RNA [K01986]
  133856156: 5.8S ribosomal RNA [K01986]
  133856157: 5.8S ribosomal RNA [K01986]
  133856158: 5.8S ribosomal RNA [K01986]
  133856159: 5.8S ribosomal RNA [K01986]
  133856160: 5.8S ribosomal RNA [K01986]
  133856161: 5.8S ribosomal RNA [K01986]
  133856162: 5.8S ribosomal RNA [K01986]
  133856163: 5.8S ribosomal RNA [K01986]
  133856164: 5.8S ribosomal RNA [K01986]
  133856166: 5.8S ribosomal RNA [K01986]
  133856167: 5.8S ribosomal RNA [K01986]
  133856168: 5.8S ribosomal RNA [K01986]
  133856169: 5.8S ribosomal RNA [K01986]
  133856170: 5.8S ribosomal RNA [K01986]
  133856171: 5.8S ribosomal RNA [K01986]
  133856172: 5.8S ribosomal RNA [K01986]
  133856173: 5.8S ribosomal RNA [K01986]
  133856174: 5.8S ribosomal RNA [K01986]
  133856175: 5.8S ribosomal RNA [K01986]
  133856176: 5.8S ribosomal RNA [K01986]
  133856177: 5.8S ribosomal RNA [K01986]
  133856178: 5.8S ribosomal RNA [K01986]
  133856179: 5.8S ribosomal RNA [K01986]
  133856180: 5.8S ribosomal RNA [K01986]
  133856182: 5.8S ribosomal RNA [K01986]
  133856183: 5.8S ribosomal RNA [K01986]
  133856184: 5.8S ribosomal RNA [K01986]
  133856185: 5.8S ribosomal RNA [K01986]
  133856186: 5.8S ribosomal RNA [K01986]
  133856187: 5.8S ribosomal RNA [K01986]
  133856188: 5.8S ribosomal RNA [K01986]
  133856189: 5.8S ribosomal RNA [K01986]
  133856190: 5.8S ribosomal RNA [K01986]
  133856191: 5.8S ribosomal RNA [K01986]
  133856192: 5.8S ribosomal RNA [K01986]
  133856193: 5.8S ribosomal RNA [K01986]
  133856194: 5.8S ribosomal RNA [K01986]
  133856195: 5.8S ribosomal RNA [K01986]
  133856196: 5.8S ribosomal RNA [K01986]
  133856197: 5.8S ribosomal RNA [K01986]
  133856198: 5.8S ribosomal RNA [K01986]
  133856199: 5.8S ribosomal RNA [K01986]
  133856200: 5.8S ribosomal RNA [K01986]
  133856201: 5.8S ribosomal RNA [K01986]
  133856202: 5.8S ribosomal RNA [K01986]
  133856203: 5.8S ribosomal RNA [K01986]
  133856204: 5.8S ribosomal RNA [K01986]
  133856205: 5.8S ribosomal RNA [K01986]
  133856206: 5.8S ribosomal RNA [K01986]
  133856208: 5.8S ribosomal RNA [K01986]
  133856209: 5.8S ribosomal RNA [K01986]
  133856210: 5.8S ribosomal RNA [K01986]
  133856211: 5.8S ribosomal RNA [K01986]
  133856212: 5.8S ribosomal RNA [K01986]
  133856213: 5.8S ribosomal RNA [K01986]
  133856214: 5.8S ribosomal RNA [K01986]
  133856215: 5.8S ribosomal RNA [K01986]
  133856216: 5.8S ribosomal RNA [K01986]
  133856217: 5.8S ribosomal RNA [K01986]
  133856218: 5.8S ribosomal RNA [K01986]
  133856219: 5.8S ribosomal RNA [K01986]
  133856220: 5.8S ribosomal RNA [K01986]
  133856221: 5.8S ribosomal RNA [K01986]
  133856222: 5.8S ribosomal RNA [K01986]
  133856223: 5.8S ribosomal RNA [K01986]
  133856224: 5.8S ribosomal RNA [K01986]
  133856225: 5.8S ribosomal RNA [K01986]
  133856226: 5.8S ribosomal RNA [K01986]
  133856227: 5.8S ribosomal RNA [K01986]
  133856228: 5.8S ribosomal RNA [K01986]
  133856229: 5.8S ribosomal RNA [K01986]
  133856230: 5.8S ribosomal RNA [K01986]
  133856231: 5.8S ribosomal RNA [K01986]
  133856232: 5.8S ribosomal RNA [K01986]
  133856235: 5.8S ribosomal RNA [K01986]
  133856236: 5.8S ribosomal RNA [K01986]
  133856237: 5.8S ribosomal RNA [K01986]
  133856238: 5.8S ribosomal RNA [K01986]
  133856239: 5.8S ribosomal RNA [K01986]
  133856240: 5.8S ribosomal RNA [K01986]
  133856241: 5.8S ribosomal RNA [K01986]
  133856242: 5.8S ribosomal RNA [K01986]
  133856243: 5.8S ribosomal RNA [K01986]
  133856244: 5.8S ribosomal RNA [K01986]
  133856245: 5.8S ribosomal RNA [K01986]
  133856246: 5.8S ribosomal RNA [K01986]
  133856247: 5.8S ribosomal RNA [K01986]
  133856248: 5.8S ribosomal RNA [K01986]
  133856249: 5.8S ribosomal RNA [K01986]
  133856251: 5.8S ribosomal RNA [K01986]
  133856252: 5.8S ribosomal RNA [K01986]
  133856253: 5.8S ribosomal RNA [K01986]
  133856254: 5.8S ribosomal RNA [K01986]
  133856255: 5.8S ribosomal RNA [K01986]
  133856256: 5.8S ribosomal RNA [K01986]
  133856257: 5.8S ribosomal RNA [K01986]
  133856258: 5.8S ribosomal RNA [K01986]
  133856259: 5.8S ribosomal RNA [K01986]
  133856260: 5.8S ribosomal RNA [K01986]
  133856261: 5.8S ribosomal RNA [K01986]
  133856262: 5.8S ribosomal RNA [K01986]
  133856263: 5.8S ribosomal RNA [K01986]
  133856264: 5.8S ribosomal RNA [K01986]
  133856265: 5.8S ribosomal RNA [K01986]
  133856267: 5.8S ribosomal RNA [K01986]
  133856268: 5.8S ribosomal RNA [K01986]
  133856269: 5.8S ribosomal RNA [K01986]
  133856270: 5.8S ribosomal RNA [K01986]
  133856271: 5.8S ribosomal RNA [K01986]
  133856272: 5.8S ribosomal RNA [K01986]
  133856273: 5.8S ribosomal RNA [K01986]
  133856274: 5.8S ribosomal RNA [K01986]
  133856275: 5.8S ribosomal RNA [K01986]
  133856276: 5.8S ribosomal RNA [K01986]
  133856277: 5.8S ribosomal RNA [K01986]
  133856278: 5.8S ribosomal RNA [K01986]
  133856279: 5.8S ribosomal RNA [K01986]
  133856280: 5.8S ribosomal RNA [K01986]
  133856281: 5.8S ribosomal RNA [K01986]
  133856282: 5.8S ribosomal RNA [K01986]
  133856283: 5.8S ribosomal RNA [K01986]
  133856284: 5.8S ribosomal RNA [K01986]
  133856285: 5.8S ribosomal RNA [K01986]
  133856286: 5.8S ribosomal RNA [K01986]
  133856287: 5.8S ribosomal RNA [K01986]
  133856288: 5.8S ribosomal RNA [K01986]
  133856289: 5.8S ribosomal RNA [K01986]
  133856290: 5.8S ribosomal RNA [K01986]
  133856291: 5.8S ribosomal RNA [K01986]
  133856292: 5.8S ribosomal RNA [K01986]
  133856293: 5.8S ribosomal RNA [K01986]
  133856294: 5.8S ribosomal RNA [K01986]
  133856295: 5.8S ribosomal RNA [K01986]
  133856296: 5.8S ribosomal RNA [K01986]
  133856297: 5.8S ribosomal RNA [K01986]
  133856298: 5.8S ribosomal RNA [K01986]
  133856299: 5.8S ribosomal RNA [K01986]
  133856300: 5.8S ribosomal RNA [K01986]
  133856301: 5.8S ribosomal RNA [K01986]
  133856302: 5.8S ribosomal RNA [K01986]
  133856303: 5.8S ribosomal RNA [K01986]
  133856304: 5.8S ribosomal RNA [K01986]
  133856305: 5.8S ribosomal RNA [K01986]
  133856306: 5.8S ribosomal RNA [K01986]
  133856308: 5.8S ribosomal RNA [K01986]
  133856309: 5.8S ribosomal RNA [K01986]
  133856310: 5.8S ribosomal RNA [K01986]
  133856311: 5.8S ribosomal RNA [K01986]
  133856312: 5.8S ribosomal RNA [K01986]
  133856313: 5.8S ribosomal RNA [K01986]
  133856314: 5.8S ribosomal RNA [K01986]
  133856315: 5.8S ribosomal RNA [K01986]
  133856316: 5.8S ribosomal RNA [K01986]
  133856317: 5.8S ribosomal RNA [K01986]
  133856318: 5.8S ribosomal RNA [K01986]
  133856319: 5.8S ribosomal RNA [K01986]
  133856320: 5.8S ribosomal RNA [K01986]
  133856321: 5.8S ribosomal RNA [K01986]
  133856322: 5.8S ribosomal RNA [K01986]
  133856324: 5.8S ribosomal RNA [K01986]
  133856325: 5.8S ribosomal RNA [K01986]
  133856326: 5.8S ribosomal RNA [K01986]
  133856327: 5.8S ribosomal RNA [K01986]
  133856328: 5.8S ribosomal RNA [K01986]
  133856329: 5.8S ribosomal RNA [K01986]
  133856330: 5.8S ribosomal RNA [K01986]
  133856331: 5.8S ribosomal RNA [K01986]
  133856332: 5.8S ribosomal RNA [K01986]
  133856333: 5.8S ribosomal RNA [K01986]
  133856334: 5.8S ribosomal RNA [K01986]
  133856335: 5.8S ribosomal RNA [K01986]
  133856336: 5.8S ribosomal RNA [K01986]
  133856337: 5.8S ribosomal RNA [K01986]
  133856338: 5.8S ribosomal RNA [K01986]
  133856340: 5.8S ribosomal RNA [K01986]
  133856341: 5.8S ribosomal RNA [K01986]
  133856342: 5.8S ribosomal RNA [K01986]
  133856343: 5.8S ribosomal RNA [K01986]
  133856344: 5.8S ribosomal RNA [K01986]
  133856345: 5.8S ribosomal RNA [K01986]
  133856346: 5.8S ribosomal RNA [K01986]
  133856347: 5.8S ribosomal RNA [K01986]
  133856348: 5.8S ribosomal RNA [K01986]
  133856349: 5.8S ribosomal RNA [K01986]
  133856350: 5.8S ribosomal RNA [K01986]
  133856351: 5.8S ribosomal RNA [K01986]
  133856352: 5.8S ribosomal RNA [K01986]
  133856353: 5.8S ribosomal RNA [K01986]
  133856354: 5.8S ribosomal RNA [K01986]
  133856356: 5.8S ribosomal RNA [K01986]
  133856357: 5.8S ribosomal RNA [K01986]
  133856358: 5.8S ribosomal RNA [K01986]
  133856359: 5.8S ribosomal RNA [K01986]
  133856360: 5.8S ribosomal RNA [K01986]
  133856361: 5.8S ribosomal RNA [K01986]
  133856362: 5.8S ribosomal RNA [K01986]
  133856363: 5.8S ribosomal RNA [K01986]
  133856364: 5.8S ribosomal RNA [K01986]
  133856365: 5.8S ribosomal RNA [K01986]
  133856366: 5.8S ribosomal RNA [K01986]
  133856367: 5.8S ribosomal RNA [K01986]
  133856368: 5.8S ribosomal RNA [K01986]
  133856369: 5.8S ribosomal RNA [K01986]
  133856370: 5.8S ribosomal RNA [K01986]
  133856371: 5.8S ribosomal RNA [K01986]
  133856372: 5.8S ribosomal RNA [K01986]
  133856373: 5.8S ribosomal RNA [K01986]
  133856374: 5.8S ribosomal RNA [K01986]
  133856375: 5.8S ribosomal RNA [K01986]
  133856376: 5.8S ribosomal RNA [K01986]
  133856377: 5.8S ribosomal RNA [K01986]
  133856378: 5.8S ribosomal RNA [K01986]
  133856379: 5.8S ribosomal RNA [K01986]
  133856380: 5.8S ribosomal RNA [K01986]
  133856381: 5.8S ribosomal RNA [K01986]
  133856382: 5.8S ribosomal RNA [K01986]
  133856383: 5.8S ribosomal RNA [K01986]
  133856384: 5.8S ribosomal RNA [K01986]
  133856385: 5.8S ribosomal RNA [K01986]
  133856386: 5.8S ribosomal RNA [K01986]
  133856387: 5.8S ribosomal RNA [K01986]
  133856388: 5.8S ribosomal RNA [K01986]
  133856389: 5.8S ribosomal RNA [K01986]
  133856390: 5.8S ribosomal RNA [K01986]
  133856393: 5.8S ribosomal RNA [K01986]
  133856394: 5.8S ribosomal RNA [K01986]
  133856395: 5.8S ribosomal RNA [K01986]
  133856396: 5.8S ribosomal RNA [K01986]
  133856397: 5.8S ribosomal RNA [K01986]
  133856398: 5.8S ribosomal RNA [K01986]
  133856399: 5.8S ribosomal RNA [K01986]
  133856400: 5.8S ribosomal RNA [K01986]
  133856401: 5.8S ribosomal RNA [K01986]
  133856402: 5.8S ribosomal RNA [K01986]
  133856403: 5.8S ribosomal RNA [K01986]
  133856404: 5.8S ribosomal RNA [K01986]
  133856405: 5.8S ribosomal RNA [K01986]
  133856406: 5.8S ribosomal RNA [K01986]
  133856407: 5.8S ribosomal RNA [K01986]
  133856408: 5.8S ribosomal RNA [K01986]
  133856409: 5.8S ribosomal RNA [K01986]
  133856410: 5.8S ribosomal RNA [K01986]
  133856411: 5.8S ribosomal RNA [K01986]
  133856412: 5.8S ribosomal RNA [K01986]
  133856413: 5.8S ribosomal RNA [K01986]
  133856414: 5.8S ribosomal RNA [K01986]
  133856415: 5.8S ribosomal RNA [K01986]
  133856416: 5.8S ribosomal RNA [K01986]
  133856417: 5.8S ribosomal RNA [K01986]
  133856419: 5.8S ribosomal RNA [K01986]
  133872081: 5.8S ribosomal RNA [K01986]
  133862978: small ribosomal subunit protein uS2-like [K02998]
  133870819: small ribosomal subunit protein uS5w-like [K02981]
  133870831: uncharacterized protein LOC133870831 [K02981]
  133872654: small ribosomal subunit protein uS5w-like [K02981]
  133857376: small ribosomal subunit protein uS3x-like [K02985]
  133862777: small ribosomal subunit protein uS3z-like isoform X1 [K02985]
  133867406: small ribosomal subunit protein uS3x-like [K02985]
  133851706: small ribosomal subunit protein eS1y [K02984]
  133875308: small ribosomal subunit protein eS1-like [K02984]
  133875317: small ribosomal subunit protein eS1y [K02984]
  133864173: small ribosomal subunit protein eS4z-like [K02987]
  133877492: small ribosomal subunit protein eS4z [K02987]
  133859134: small ribosomal subunit protein uS7-like [K02989]
  133874359: small ribosomal subunit protein uS7 [K02989]
  133858026: small ribosomal subunit protein eS6-like [K02991]
  133870806: small ribosomal subunit protein eS6 [K02991]
  133859270: small ribosomal subunit protein eS7 [K02993]
  133865786: small ribosomal subunit protein eS7 [K02993]
  133865787: small ribosomal subunit protein eS7-like [K02993]
  133871462: small ribosomal subunit protein eS8 [K02995]
  133876028: small ribosomal subunit protein eS8y-like [K02995]
  133879903: small ribosomal subunit protein eS8-like [K02995]
  133859711: small ribosomal subunit protein uS4y [K02997]
  133868384: small ribosomal subunit protein uS4y-like [K02997]
  133875475: small ribosomal subunit protein uS4y-like [K02997]
  133854807: small ribosomal subunit protein eS10z-like [K02947]
  133862748: small ribosomal subunit protein eS10z-like [K02947]
  133865222: small ribosomal subunit protein uS17 [K02949]
  133872041: small ribosomal subunit protein uS17 [K02949]
  133878816: small ribosomal subunit protein uS17-like [K02949]
  133864889: small ribosomal subunit protein eS12-like [K02951]
  133865224: small ribosomal subunit protein eS12-like [K02951]
  133859096: small ribosomal subunit protein uS15-like [K02953]
  133865060: small ribosomal subunit protein uS15 [K02953]
  133868319: small ribosomal subunit protein uS11x-like [K02955]
  133872231: small ribosomal subunit protein uS11x [K02955]
  133878232: small ribosomal subunit protein uS11x-like [K02955]
  133852314: small ribosomal subunit protein uS19x [K02958]
  133857894: small ribosomal subunit protein uS19x-like [K02958]
  133874424: small ribosomal subunit protein uS19x [K02958]
  133857169: small ribosomal subunit protein uS8my [K02957]
  133857493: uncharacterized protein LOC133857493 [K02957]
  133864851: small ribosomal subunit protein uS8z/uS8w [K02957]
  133872302: small ribosomal subunit protein uS8 [K02957]
  133877798: small ribosomal subunit protein uS8z/uS8w [K02957]
  133882270: small ribosomal subunit protein uS9 [K02960]
  133882459: small ribosomal subunit protein uS9-like [K02960]
  133879556: small ribosomal subunit protein eS17x-like isoform X1 [K02962]
  133880539: small ribosomal subunit protein eS17x-like [K02962]
  133858353: small ribosomal subunit protein uS13z/uS13y/uS13x-like [K02964]
  133861398: small ribosomal subunit protein uS13z/uS13y/uS13x-like [K02964]
  133867357: small ribosomal subunit protein uS13z/uS13y/uS13x [K02964]
  133882542: small ribosomal subunit protein uS13z/uS13y/uS13x-like [K02964]
  133859624: small ribosomal subunit protein eS19x-like [K02966]
  133875701: small ribosomal subunit protein eS19x [K02966]
  133859957: small ribosomal subunit protein uS10y-like [K02969]
  133861875: small ribosomal subunit protein uS10y [K02969]
  133864198: small ribosomal subunit protein uS10z/uS10x-like [K02969]
  133865279: small ribosomal subunit protein uS10y [K02969]
  133858865: small ribosomal subunit protein eS21 [K02971]
  133859965: small ribosomal subunit protein eS21y-like [K02971]
  133862374: small ribosomal subunit protein uS12 [K02973]
  133874301: small ribosomal subunit protein uS12 [K02973]
  133877474: small ribosomal subunit protein uS12 [K02973]
  133852373: small ribosomal subunit protein eS24z [K02974]
  133858954: small ribosomal subunit protein eS24z-like [K02974]
  133877005: small ribosomal subunit protein eS25-like [K02975]
  133878836: small ribosomal subunit protein eS25 [K02975]
  133864558: small ribosomal subunit protein eS26y-like [K02976]
  133877825: small ribosomal subunit protein eS26y-like [K02976]
  133860103: small ribosomal subunit protein eS27y-like [K02978]
  133863594: small ribosomal subunit protein eS27y [K02978]
  133873691: small ribosomal subunit protein eS27y [K02978]
  133859865: ubiquitin-ribosomal protein eS31 fusion protein [K02977]
  133866324: ubiquitin-ribosomal protein eS31 fusion protein [K02977]
  133870214: small ribosomal subunit protein eS28 [K02979]
  133880851: small ribosomal subunit protein eS28 [K02979]
  133871347: small ribosomal subunit protein uS14z/uS14y/uS14x-like [K02980]
  133882334: small ribosomal subunit protein uS14z/uS14y/uS14x [K02980]
  133856495: small ribosomal subunit protein eS30z/eS30y/eS30x-like [K02983]
  133857343: small ribosomal subunit protein eS30z/eS30y/eS30x [K02983]
  133864084: small ribosomal subunit protein eS30z/eS30y/eS30x [K02983]
  133865868: small ribosomal subunit protein RACK1 [K14753]
  133867156: protein PIGMENT DEFECTIVE 338, chloroplastic [K02945]
  133883041: small ribosomal subunit protein bS1c [K02945]
  133855887: uncharacterized protein LOC133855887 [K02988]
  133869613: small ribosomal subunit protein uS5c [K02988]
  133854525: small ribosomal subunit protein bS6c [K02990]
  133865340: uncharacterized protein LOC133865340 [K02990]
  133875195: LOW QUALITY PROTEIN: small ribosomal subunit protein uS7c-like [K02992]
  133858313: small ribosomal subunit protein uS9m [K02996]
  133861718: small ribosomal subunit protein uS9c [K02996]
  133875872: small ribosomal subunit protein uS10c [K02946]
  133854555: small ribosomal subunit protein uS11m-like [K02948]
  133856684: small ribosomal subunit protein uS11m-like [K02948]
  133871614: small ribosomal subunit protein uS11c-like [K02948]
  133877607: small ribosomal subunit protein uS12m [K02950]
  133878044: small ribosomal subunit protein uS13m [K02952]
  133878773: small ribosomal subunit protein uS13c [K02952]
  133880140: small ribosomal subunit protein uS14m [K02954]
  133870142: small ribosomal subunit protein bS16m/bS16c [K02959]
  133863680: small ribosomal subunit protein uS17c [K02961]
  133870945: uncharacterized protein LOC133870945 [K02961]
  133875352: small ribosomal subunit protein bS20c [K02968]
  133865852: uncharacterized protein LOC133865852 [K02970]
  133868919: uncharacterized protein LOC133868919 [K17402]
  133876650: uncharacterized protein LOC133876650 [K17408]
  133868621: small ribosomal subunit protein mS33 [K17411]
  133866229: uncharacterized protein LOC133866229 [K17413]
  133879294: protein GAMETE CELL DEFECTIVE 1, mitochondrial [K27351]
  133880756: small ribosomal subunit protein cS22 [K28431]
  133860825: small ribosomal subunit protein cS23-like [K19032]
  133864753: small ribosomal subunit protein bTHXc-like [K19033]
  133873675: small ribosomal subunit protein bTHXc [K19033]
  133880902: small ribosomal subunit protein bTHXm [K19033]
  133866435: large ribosomal subunit protein uL3 [K02925]
  133881855: large ribosomal subunit protein uL3-like [K02925]
  133872670: large ribosomal subunit protein uL4 [K02930]
  133879616: large ribosomal subunit protein uL18-like [K02932]
  133872562: large ribosomal subunit protein eL6-like [K02934]
  133880078: large ribosomal subunit protein eL6-like [K02934]
  133861956: large ribosomal subunit protein uL30z [K02937]
  133863593: large ribosomal subunit protein uL30w [K02937]
  133869835: large ribosomal subunit protein uL30y [K02937]
  133870972: large ribosomal subunit protein uL30y-like [K02937]
  133860051: large ribosomal subunit protein eL8y-like [K02936]
  133874754: large ribosomal subunit protein eL8y [K02936]
  133877036: uncharacterized protein LOC133877036 [K02936]
  133851656: large ribosomal subunit protein uL2 [K02938]
  133861762: large ribosomal subunit protein uL2-like [K02938]
  133854294: large ribosomal subunit protein uL6 [K02940]
  133856339: large ribosomal subunit protein uL6-like [K02940]
  133862220: large ribosomal subunit protein uL16-like [K02866]
  133878629: large ribosomal subunit protein uL16 [K02866]
  133872768: large ribosomal subunit protein uL1-like [K02865]
  133878222: large ribosomal subunit protein uL1 [K02865]
  133861341: large ribosomal subunit protein uL5 [K02868]
  133868539: large ribosomal subunit protein uL5z-like [K02868]
  133864596: large ribosomal subunit protein uL11-like [K02870]
  133874294: large ribosomal subunit protein uL11 [K02870]
  133878690: large ribosomal subunit protein uL11 [K02870]
  133855091: large ribosomal subunit protein eL13z-like [K02873]
  133871063: large ribosomal subunit protein eL13z [K02873]
  133857231: large ribosomal subunit protein uL13w [K02872]
  133872361: large ribosomal subunit protein uL13w-like [K02872]
  133856898: large ribosomal subunit protein eL14z [K02875]
  133873655: large ribosomal subunit protein eL14y-like [K02875]
  133854523: large ribosomal subunit protein eL15z [K02877]
  133870108: large ribosomal subunit protein eL15z-like [K02877]
  133864759: large ribosomal subunit protein uL22y [K02880]
  133876514: large ribosomal subunit protein uL22y [K02880]
  133851532: large ribosomal subunit protein eL18y [K02883]
  133852138: large ribosomal subunit protein eL18y-like [K02883]
  133858884: large ribosomal subunit protein eL18x-like [K02883]
  133868346: large ribosomal subunit protein eL20 isoform X1 [K02882]
  133869297: large ribosomal subunit protein eL20 [K02882]
  133876379: large ribosomal subunit protein eL20z [K02882]
  133851867: large ribosomal subunit protein eL19z-like [K02885]
  133880900: large ribosomal subunit protein eL19z [K02885]
  133858358: large ribosomal subunit protein eL21x/eL21w-like [K02889]
  133870742: uncharacterized protein LOC133870742 [K02889]
  133871354: large ribosomal subunit protein eL21z/eL21y [K02889]
  133851592: large ribosomal subunit protein eL22z-like [K02891]
  133852397: large ribosomal subunit protein eL22y [K02891]
  133852632: large ribosomal subunit protein eL22y [K02891]
  133873347: large ribosomal subunit protein uL14x/uL14z/uL14y [K02894]
  133883042: large ribosomal subunit protein uL14x/uL14z/uL14y [K02894]
  133863611: large ribosomal subunit protein uL23y-like [K02893]
  133864604: large ribosomal subunit protein uL23y isoform X1 [K02893]
  133876658: large ribosomal subunit protein uL23 isoform X1 [K02893]
  133854305: large ribosomal subunit protein eL24-like [K02896]
  133872975: large ribosomal subunit protein eL24 [K02896]
  133880590: large ribosomal subunit protein eL24-like [K02896]
  133881776: probable ribosome biogenesis protein RLP24 isoform X1 [K02896]
  133881959: uncharacterized protein LOC133881959 [K02896]
  133881989: probable ribosome biogenesis protein RLP24 [K02896]
  133882482: probable ribosome biogenesis protein RLP24 [K02896]
  133864476: large ribosomal subunit protein uL24z-like [K02898]
  133864662: large ribosomal subunit protein uL24z [K02898]
  133860048: large ribosomal subunit protein eL27-like [K02901]
  133860984: large ribosomal subunit protein eL27 [K02901]
  133866093: large ribosomal subunit protein uL15x [K02900]
  133875912: large ribosomal subunit protein uL15x-like [K02900]
  133857876: large ribosomal subunit protein eL28y [K02903]
  133864599: large ribosomal subunit protein eL28y-like [K02903]
  133851981: large ribosomal subunit protein eL29z-like [K02905]
  133858846: large ribosomal subunit protein eL29z-like [K02905]
  133857626: large ribosomal subunit protein eL30-like isoform X1 [K02908]
  133868277: large ribosomal subunit protein eL30 [K02908]
  133878638: large ribosomal subunit protein eL30 [K02908]
  133858025: large ribosomal subunit protein eL31 [K02910]
  133878631: large ribosomal subunit protein eL31-like [K02910]
  133880655: large ribosomal subunit protein eL31 [K02910]
  133854382: large ribosomal subunit protein eL32z [K02912]
  133869670: large ribosomal subunit protein eL32z-like [K02912]
  133880680: large ribosomal subunit protein eL32z-like [K02912]
  133857275: large ribosomal subunit protein eL34-like [K02915]
  133857317: large ribosomal subunit protein eL34-like [K02915]
  133859704: large ribosomal subunit protein eL34 [K02915]
  133863885: large ribosomal subunit protein uL29 [K02918]
  133874387: large ribosomal subunit protein uL29-like [K02918]
  133862746: large ribosomal subunit protein eL33w [K02917]
  133874244: large ribosomal subunit protein eL33w-like [K02917]
  133858332: large ribosomal subunit protein eL36x-like [K02920]
  133862293: large ribosomal subunit protein eL36y-like [K02920]
  133879801: large ribosomal subunit protein eL36x-like [K02920]
  133868351: large ribosomal subunit protein eL37x [K02922]
  133868603: large ribosomal subunit protein eL37x [K02922]
  133854338: large ribosomal subunit protein eL43z [K02921]
  133878797: large ribosomal subunit protein eL43z isoform X1 [K02921]
  133879959: large ribosomal subunit protein eL38z/eL38y-like [K02923]
  133881009: large ribosomal subunit protein eL38z/eL38y-like isoform X1 [K02923]
  133883059: large ribosomal subunit protein eL38z/eL38y [K02923]
  133866456: large ribosomal subunit protein eL39x [K02924]
  133871273: large ribosomal subunit protein eL39x [K02924]
  133856817: ubiquitin-ribosomal protein eL40 fusion protein [K02927]
  133873107: ubiquitin-ribosomal protein eL40 fusion protein [K02927]
  133870631: large ribosomal subunit protein eL42 [K02929]
  133882673: large ribosomal subunit protein eL42-like [K02929]
  133863564: large ribosomal subunit protein uL10 [K02941]
  133878567: large ribosomal subunit protein uL10-like [K02941]
  133854594: large ribosomal subunit protein P1-like [K02942]
  133861792: large ribosomal subunit protein P1 [K02942]
  133863932: large ribosomal subunit protein P1-like [K02942]
  133867677: large ribosomal subunit protein P2y-like [K02943]
  133868567: large ribosomal subunit protein P2y-like [K02943]
  133876659: large ribosomal subunit protein P2B-like [K02943]
  133880380: large ribosomal subunit protein P2y-like [K02943]
  133871196: large ribosomal subunit protein P3 [K28397]
  133879985: large ribosomal subunit protein uL1c [K02863]
  133851379: large ribosomal subunit protein uL3m [K02906]
  133863698: large ribosomal subunit protein uL3c [K02906]
  133867574: uncharacterized protein LOC133867574 [K02926]
  133878380: large ribosomal subunit protein uL4c [K02926]
  133864920: large ribosomal subunit protein uL5c [K02931]
  133862074: large ribosomal subunit protein uL6c [K02933]
  133864074: large ribosomal subunit protein uL6m [K02933]
  133862034: uncharacterized protein LOC133862034 [K02939]
  133877851: large ribosomal subunit protein bL9c [K02939]
  133864987: large ribosomal subunit protein uL10c [K02864]
  133851782: large ribosomal subunit protein uL11m [K02867]
  133854490: large ribosomal subunit protein uL11c [K02867]
  133851857: uncharacterized protein LOC133851857 [K02935]
  133859854: large ribosomal subunit protein bL12c-like [K02935]
  133864085: uncharacterized protein LOC133864085 [K02935]
  133868507: uncharacterized protein LOC133868507 [K02935]
  133875342: uncharacterized protein LOC133875342 [K02935]
  133860953: uncharacterized protein LOC133860953 [K02871]
  133874591: large ribosomal subunit protein uL13c [K02871]
  133867708: large ribosomal subunit protein uL14mz isoform X1 [K02874]
  133857250: uncharacterized protein LOC133857250 [K02876]
  133867494: large ribosomal subunit protein uL15c [K02876]
  133864708: large ribosomal subunit protein uL16c [K02878]
  133857693: uncharacterized protein LOC133857693 [K02879]
  133873658: large ribosomal subunit protein bL17c [K02879]
  133850975: uncharacterized protein LOC133850975 [K02881]
  133851716: large ribosomal subunit protein uL18c [K02881]
  133879661: uncharacterized protein LOC133879661 [K02881]
  133854457: large ribosomal subunit protein bL19cy-like [K02884]
  133869281: large ribosomal subunit protein bL19cy-like [K02884]
  133863970: uncharacterized protein LOC133863970 [K02887]
  133867830: large ribosomal subunit protein bL21m-like [K02888]
  133871068: large ribosomal subunit protein bL21c [K02888]
  133873475: large ribosomal subunit protein bL21m-like [K02888]
  133859338: large ribosomal subunit protein uL22c-like [K02890]
  133872766: large ribosomal subunit protein uL22c-like [K02890]
  133857851: uncharacterized protein LOC133857851 isoform X1 [K02892]
  133880888: uncharacterized protein LOC133880888 [K02892]
  133851071: uncharacterized protein LOC133851071 [K02895]
  133876448: large ribosomal subunit protein uL24c [K02895]
  133863724: uncharacterized protein LOC133863724 [K02897]
  133872308: uncharacterized protein LOC133872308 isoform X1 [K02897]
  133860030: large ribosomal subunit protein bL27c [K02899]
  133882134: uncharacterized protein LOC133882134 [K02899]
  133858553: large ribosomal subunit protein bL28c [K02902]
  133870182: large ribosomal subunit protein bL28m [K02902]
  133872628: large ribosomal subunit protein bL28c-like [K02902]
  133856512: large ribosomal subunit protein uL29c [K02904]
  133860705: uncharacterized protein LOC133860705 [K02907]
  133870805: large ribosomal subunit protein bL31c [K02909]
  133858437: uncharacterized protein LOC133858437 isoform X1 [K02911]
  133881486: uncharacterized protein LOC133881486 [K02913]
  133864322: uncharacterized protein LOC133864322 [K02914]
  133868637: large ribosomal subunit protein bL34c [K02914]
  133865297: large ribosomal subunit protein bL35c [K02916]
  133866534: uncharacterized protein LOC133866534 [K02919]
  133856596: uncharacterized protein LOC133856596 [K17422]
  133858819: large ribosomal subunit protein mL43 [K17424]
  133877479: large ribosomal subunit protein mL43-like isoform X1 [K17424]
  133851763: uncharacterized protein LOC133851763 [K17426]
  133863898: uncharacterized protein LOC133863898 [K17427]
  133875607: uncharacterized protein LOC133875607 [K17428]
  133870988: uncharacterized protein LOC133870988 [K17434]
  133860948: large ribosomal subunit protein mL54 [K17435]
  133853655: uncharacterized protein LOC133853655 [K15033; EC 3.1.1.29]
  133873110: large ribosomal subunit protein cL37 [K19034]
  133865767: large ribosomal subunit protein cL38 [K19035]
